Organism: Oryza sativa Kitaake
Source: MapMan bin assignment (PLAZA 5.0)

Genes assigned to this bin (1):
- OsKitaake04g203500

MapMan bin: DNA damage response > DNA damage sensing and signalling > DNA damage checkpoint activation > 9-1-1 DNA damage sensor complex > component HUS1
Identifier: 14.1.3.2.3
Parent bin: DNA damage response > DNA damage sensing and signalling > DNA damage checkpoint activation > 9-1-1 DNA damage sensor complex
